One subsystem of AGORA2 Klebsiella sp 1 1 55, a genome-scale metabolic model of Klebsiella sp 1 1 55, version 2.01: 133 reactions and 20 genes.
Reactions are grouped by the subsystem they have in other AGORA2 strains.

- 2-methylpropionyl-ACP,isobutyryl-ACP + H+ + Malonyl-[acyl-carrier protein] -> 4-methyl-3-oxo-pentanoyl-ACP + acyl carrier protein + CO2 in the cytoplasm. 2-methylpropionyl-ACPmalonyl-[acyl-carrier-protein] C-acyltransferase (decarboxylating) (EC 2.3.1.41), encoded by 469608.3.peg.1107 and 469608.3.peg.2234 and 469608.3.peg.2238. MetaNetX MNXR47568.
- 4-methyl-3-oxo-pentanoyl-ACP + H+ + NADPH <-> 4-methyl-3-hydroxy-pentanoyl-ACP + NADP+ in the cytoplasm. 4-methyl-3-oxo-pentanoyl-ACPNADP+ oxidoreductase (EC 1.1.1.100), encoded by 469608.3.peg.1264 or 469608.3.peg.1916 or (469608.3.peg.2161 and 469608.3.peg.4630) or 469608.3.peg.2236 or 469608.3.peg.2656 or 469608.3.peg.4640 or 469608.3.peg.596 or 469608.3.peg.668. MetaNetX MNXR27684.
- 4-methyl-3-hydroxy-pentanoyl-ACP -> 4-methyl-trans-pent-2-enoyl-ACP + H2O in the cytoplasm. 4-methyl-3-hydroxy-pentanoyl-ACP hydro-lyase (EC 4.2.1.59), encoded by 469608.3.peg.4272. MetaNetX MNXR27685.
- 4-methyl-trans-pent-2-enoyl-ACP + H+ + NADH -> 4-methyl-pentanoyl-ACP + NAD+ in the cytoplasm. 4-methyl-trans-pent-2-enoyl-ACPNAD+ oxidoreductase (A-specific) (EC 1.3.1.9), encoded by 469608.3.peg.4792. MetaNetX MNXR27719.
- 4-methyl-pentanoyl-ACP + H+ + Malonyl-[acyl-carrier protein] -> 6-methyl-3-oxo-heptanoyl-ACP + acyl carrier protein + CO2 in the cytoplasm. 4-methyl-pentanoyl-ACPmalonyl-[acyl-carrier-protein] C-acyltransferase (decarboxylating) (EC 2.3.1.41), encoded by 469608.3.peg.1107 and 469608.3.peg.2234 and 469608.3.peg.2238. MetaNetX MNXR47569.
- 6-methyl-3-oxo-heptanoyl-ACP + H+ + NADPH <-> 6-methyl-3-hydroxy-heptanoyl-ACP + NADP+ in the cytoplasm. 6-methyl-3-oxo-heptanoyl-ACPNADP+ oxidoreductase (EC 1.1.1.100), encoded by 469608.3.peg.1264 or 469608.3.peg.1916 or (469608.3.peg.2161 and 469608.3.peg.4630) or 469608.3.peg.2236 or 469608.3.peg.2656 or 469608.3.peg.4640 or 469608.3.peg.596 or 469608.3.peg.668. MetaNetX MNXR27688.
- 6-methyl-3-hydroxy-heptanoyl-ACP -> 6-methyl-trans-hept-2-enoyl-ACP + H2O in the cytoplasm. 6-methyl-3-hydroxy-heptanoyl-ACP hydro-lyase (EC 4.2.1.59), encoded by 469608.3.peg.4272. MetaNetX MNXR27689.
- 6-methyl-trans-hept-2-enoyl-ACP + H+ + NADH -> 6-methyl-heptanoyl-ACP + NAD+ in the cytoplasm. 6-methyl-trans-hept-2-enoyl-ACPNAD+ oxidoreductase (A-specific) (EC 1.3.1.9), encoded by 469608.3.peg.4792. MetaNetX MNXR27720.
- 6-methyl-heptanoyl-ACP + H+ + Malonyl-[acyl-carrier protein] -> 8-methyl-3-oxo-nonanoyl-ACP + acyl carrier protein + CO2 in the cytoplasm. 6-methyl-heptanoyl-ACPmalonyl-[acyl-carrier-protein] C-acyltransferase (decarboxylating) (EC 2.3.1.41), encoded by 469608.3.peg.1107 and 469608.3.peg.2234 and 469608.3.peg.2238. MetaNetX MNXR47570.
- 8-methyl-3-oxo-nonanoyl-ACP + H+ + NADPH <-> 8-methyl-3-hydroxy-nonanoyl-ACP + NADP+ in the cytoplasm. 8-methyl-3-oxo-nonanoyl-ACPNADP+ oxidoreductase (EC 1.1.1.100), encoded by 469608.3.peg.1264 or 469608.3.peg.1916 or (469608.3.peg.2161 and 469608.3.peg.4630) or 469608.3.peg.2236 or 469608.3.peg.2656 or 469608.3.peg.4640 or 469608.3.peg.596 or 469608.3.peg.668. MetaNetX MNXR27692.
- 8-methyl-3-hydroxy-nonanoyl-ACP -> 8-methyl-trans-non-2-enoyl-ACP + H2O in the cytoplasm. 8-methyl-3-hydroxy-nonanoyl-ACP hydro-lyase (EC 4.2.1.59), encoded by 469608.3.peg.4272. MetaNetX MNXR27693.
- 8-methyl-trans-non-2-enoyl-ACP + H+ + NADH -> 8-methyl-nonanoyl-ACP + NAD+ in the cytoplasm. 8-methyl-trans-non-2-enoyl-ACPNAD+ oxidoreductase (A-specific) (EC 1.3.1.9), encoded by 469608.3.peg.4792. MetaNetX MNXR27721.
- 8-methyl-nonanoyl-ACP + H+ + Malonyl-[acyl-carrier protein] -> 10-methyl-3-oxo-undecanoyl-ACP + acyl carrier protein + CO2 in the cytoplasm. 8-methyl-nonanoyl-ACPmalonyl-[acyl-carrier-protein] C-acyltransferase (decarboxylating) (EC 2.3.1.41), encoded by 469608.3.peg.1107 and 469608.3.peg.2234 and 469608.3.peg.2238. MetaNetX MNXR47571.
- 10-methyl-3-oxo-undecanoyl-ACP + H+ + NADPH <-> 10-methyl-3-hydroxy-undecanoyl-ACP + NADP+ in the cytoplasm. 10-methyl-3-oxo-undecanoyl-ACPNADP+ oxidoreductase (EC 1.1.1.100), encoded by 469608.3.peg.1264 or 469608.3.peg.1916 or (469608.3.peg.2161 and 469608.3.peg.4630) or 469608.3.peg.2236 or 469608.3.peg.2656 or 469608.3.peg.4640 or 469608.3.peg.596 or 469608.3.peg.668. MetaNetX MNXR27696.
- 10-methyl-3-hydroxy-undecanoyl-ACP -> 10-methyl-trans-undec-2-enoyl-ACP + H2O in the cytoplasm. 10-methyl-3-hydroxy-undecanoyl-ACP hydro-lyase (EC 4.2.1.59), encoded by 469608.3.peg.4272. MetaNetX MNXR27697.
- 10-methyl-trans-undec-2-enoyl-ACP + H+ + NADH -> 10-methyl-undecanoyl-ACP + NAD+ in the cytoplasm. 10-methyl-trans-undec-2-enoyl-ACPNAD+ oxidoreductase (A-specific) (EC 1.3.1.9), encoded by 469608.3.peg.4792. MetaNetX MNXR27722.
- 10-methyl-undecanoyl-ACP + H+ + Malonyl-[acyl-carrier protein] -> 12-methyl-3-oxo-tridecanoyl-ACP + acyl carrier protein + CO2 in the cytoplasm. 10-methyl-undecanoyl-ACPmalonyl-[acyl-carrier-protein] C-acyltransferase (decarboxylating) (EC 2.3.1.41), encoded by 469608.3.peg.1107 and 469608.3.peg.2234 and 469608.3.peg.2238. MetaNetX MNXR47572.
- 12-methyl-3-oxo-tridecanoyl-ACP + H+ + NADPH <-> 12-methyl-3-hydroxy-tridecanoyl-ACP + NADP+ in the cytoplasm. 12-methyl-3-oxo-tridecanoyl-ACPNADP+ oxidoreductase (EC 1.1.1.100), encoded by 469608.3.peg.1264 or 469608.3.peg.1916 or (469608.3.peg.2161 and 469608.3.peg.4630) or 469608.3.peg.2236 or 469608.3.peg.2656 or 469608.3.peg.4640 or 469608.3.peg.596 or 469608.3.peg.668. MetaNetX MNXR27700.
- 12-methyl-3-hydroxy-tridecanoyl-ACP -> 12-methyl-trans-tridec-2-enoyl-ACP + H2O in the cytoplasm. 12-methyl-3-hydroxy-tridecanoyl-ACP hydro-lyase (EC 4.2.1.59), encoded by 469608.3.peg.4272. MetaNetX MNXR27701.
- 12-methyl-trans-tridec-2-enoyl-ACP + H+ + NADH -> 12-methyl-tridecanoyl-ACP + NAD+ in the cytoplasm. 12-methyl-trans-tridec-2-enoyl-ACPNAD+ oxidoreductase (A-specific) (EC 1.3.1.9), encoded by 469608.3.peg.4792. MetaNetX MNXR27723.
- 12-methyl-tridecanoyl-ACP + H+ + Malonyl-[acyl-carrier protein] -> 14-methyl-3-oxo-pentadecanoyl-ACP + acyl carrier protein + CO2 in the cytoplasm. 12-methyl-tridecanoyl-ACPmalonyl-[acyl-carrier-protein] C-acyltransferase (decarboxylating) (EC 2.3.1.41), encoded by 469608.3.peg.1107 and 469608.3.peg.2234 and 469608.3.peg.2238. MetaNetX MNXR47573.
- 14-methyl-3-oxo-pentadecanoyl-ACP + H+ + NADPH <-> 14-methyl-3-hydroxy-pentadecanoyl-ACP + NADP+ in the cytoplasm. 14-methyl-3-oxo-pentadecanoyl-ACPNADP+ oxidoreductase (EC 1.1.1.100), encoded by 469608.3.peg.1264 or 469608.3.peg.1916 or (469608.3.peg.2161 and 469608.3.peg.4630) or 469608.3.peg.2236 or 469608.3.peg.2656 or 469608.3.peg.4640 or 469608.3.peg.596 or 469608.3.peg.668. MetaNetX MNXR27704.
- 14-methyl-3-hydroxy-pentadecanoyl-ACP -> 14-methyl-trans-pentadec-2-enoyl-ACP + H2O in the cytoplasm. 14-methyl-3-hydroxy-pentadecanoyl-ACP hydro-lyase (EC 4.2.1.59), encoded by 469608.3.peg.4272. MetaNetX MNXR27705.
- 14-methyl-trans-pentadec-2-enoyl-ACP + H+ + NADH -> 14-methyl-pentadecanoyl-ACP + NAD+ in the cytoplasm. 14-methyl-trans-pentadec-2-enoyl-ACPNAD+ oxidoreductase (A-specific) (EC 1.3.1.9), encoded by 469608.3.peg.4792. MetaNetX MNXR27724.
- 3-methylbutanoyl-ACP,isovaleryl-ACP + H+ + Malonyl-[acyl-carrier protein] -> 5-methyl-3-oxo-hexanoyl-ACP + acyl carrier protein + CO2 in the cytoplasm. 3-methylbutanoyl-ACPmalonyl-[acyl-carrier-protein] C-acyltransferase (decarboxylating) (EC 2.3.1.41), encoded by 469608.3.peg.1107 and 469608.3.peg.2234 and 469608.3.peg.2238. MetaNetX MNXR47561.
- 5-methyl-3-oxo-hexanoyl-ACP + H+ + NADPH <-> 5-methyl-3-hydroxy-hexanoyl-ACP + NADP+ in the cytoplasm. 5-methyl-3-oxo-hexanoyl-ACPNADP+ oxidoreductase (EC 1.1.1.100), encoded by 469608.3.peg.1264 or 469608.3.peg.1916 or (469608.3.peg.2161 and 469608.3.peg.4630) or 469608.3.peg.2236 or 469608.3.peg.2656 or 469608.3.peg.4640 or 469608.3.peg.596 or 469608.3.peg.668. MetaNetX MNXR27659.
- 5-methyl-3-hydroxy-hexanoyl-ACP -> 5-methyl-trans-hex-2-enoyl-ACP + H2O in the cytoplasm. 5-methyl-3-hydroxy-hexanoyl-ACP hydro-lyase (EC 4.2.1.59), encoded by 469608.3.peg.4272. MetaNetX MNXR27660.
- 5-methyl-trans-hex-2-enoyl-ACP + H+ + NADH -> 5-methyl-hexanoyl-ACP + NAD+ in the cytoplasm. 5-methyl-trans-hex-2-enoyl-ACPNAD+ oxidoreductase (A-specific) (EC 1.3.1.9), encoded by 469608.3.peg.4792. MetaNetX MNXR27713.
- 5-methyl-hexanoyl-ACP + H+ + Malonyl-[acyl-carrier protein] -> 7-methyl-3-oxo-octanoyl-ACP + acyl carrier protein + CO2 in the cytoplasm. 5-methyl-hexanoyl-ACPmalonyl-[acyl-carrier-protein] C-acyltransferase (decarboxylating) (EC 2.3.1.41), encoded by 469608.3.peg.1107 and 469608.3.peg.2234 and 469608.3.peg.2238. MetaNetX MNXR47562.
- 7-methyl-3-oxo-octanoyl-ACP + H+ + NADPH <-> 7-methyl-3-hydroxy-octanoyl-ACP + NADP+ in the cytoplasm. 7-methyl-3-oxo-octanoyl-ACPNADP+ oxidoreductase (EC 1.1.1.100), encoded by 469608.3.peg.1264 or 469608.3.peg.1916 or (469608.3.peg.2161 and 469608.3.peg.4630) or 469608.3.peg.2236 or 469608.3.peg.2656 or 469608.3.peg.4640 or 469608.3.peg.596 or 469608.3.peg.668. MetaNetX MNXR27663.
- 7-methyl-3-hydroxy-octanoyl-ACP -> 7-methyl-trans-oct-2-enoyl-ACP + H2O in the cytoplasm. 7-methyl-3-hydroxy-octanoyl-ACP hydro-lyase (EC 4.2.1.59), encoded by 469608.3.peg.4272. MetaNetX MNXR27664.
- 7-methyl-trans-oct-2-enoyl-ACP + H+ + NADH -> 7-methyl-octanoyl-ACP + NAD+ in the cytoplasm. 7-methyl-trans-oct-2-enoyl-ACPNAD+ oxidoreductase (A-specific) (EC 1.3.1.9), encoded by 469608.3.peg.4792. MetaNetX MNXR27714.
- 7-methyl-octanoyl-ACP + H+ + Malonyl-[acyl-carrier protein] -> 9-methyl-3-oxo-decanoyl-ACP + acyl carrier protein + CO2 in the cytoplasm. 7-methyl-octanoyl-ACPmalonyl-[acyl-carrier-protein] C-acyltransferase (decarboxylating) (EC 2.3.1.41), encoded by 469608.3.peg.1107 and 469608.3.peg.2234 and 469608.3.peg.2238. MetaNetX MNXR47563.
- 9-methyl-3-oxo-decanoyl-ACP + H+ + NADPH <-> 9-methyl-3-hydroxy-decanoyl-ACP + NADP+ in the cytoplasm. 9-methyl-3-oxo-decanoyl-ACPNADP+ oxidoreductase (EC 1.1.1.100), encoded by 469608.3.peg.1264 or 469608.3.peg.1916 or (469608.3.peg.2161 and 469608.3.peg.4630) or 469608.3.peg.2236 or 469608.3.peg.2656 or 469608.3.peg.4640 or 469608.3.peg.596 or 469608.3.peg.668. MetaNetX MNXR27667.
- 9-methyl-3-hydroxy-decanoyl-ACP -> 9-methyl-trans-dec-2-enoyl-ACP + H2O in the cytoplasm. 9-methyl-3-hydroxy-decanoyl-ACP hydro-lyase (EC 4.2.1.59), encoded by 469608.3.peg.4272. MetaNetX MNXR27668.
- 9-methyl-trans-dec-2-enoyl-ACP + H+ + NADH -> 9-methyl-decanoyl-ACP + NAD+ in the cytoplasm. 9-methyl-trans-dec-2-enoyl-ACPNAD+ oxidoreductase (A-specific) (EC 1.3.1.9), encoded by 469608.3.peg.4792. MetaNetX MNXR27715.
- 9-methyl-decanoyl-ACP + H+ + Malonyl-[acyl-carrier protein] -> 11-methyl-3-oxo-dodecanoyl-ACP + acyl carrier protein + CO2 in the cytoplasm. 9-methyl-decanoyl-ACPmalonyl-[acyl-carrier-protein] C-acyltransferase (decarboxylating) (EC 2.3.1.41), encoded by 469608.3.peg.1107 and 469608.3.peg.2234 and 469608.3.peg.2238. MetaNetX MNXR47564.
- 11-methyl-3-oxo-dodecanoyl-ACP + H+ + NADPH <-> 11-methyl-3-hydroxy-dodecanoyl-ACP + NADP+ in the cytoplasm. 11-methyl-3-oxo-dodecanoyl-ACPNADP+ oxidoreductase (EC 1.1.1.100), encoded by 469608.3.peg.1264 or 469608.3.peg.1916 or (469608.3.peg.2161 and 469608.3.peg.4630) or 469608.3.peg.2236 or 469608.3.peg.2656 or 469608.3.peg.4640 or 469608.3.peg.596 or 469608.3.peg.668. MetaNetX MNXR27671.
- 11-methyl-3-hydroxy-dodecanoyl-ACP -> 11-methyl-trans-dodec-2-enoyl-ACP + H2O in the cytoplasm. 11-methyl-3-hydroxy-dodecanoyl-ACP hydro-lyase (EC 4.2.1.59), encoded by 469608.3.peg.4272. MetaNetX MNXR27672.
- 11-methyl-trans-dodec-2-enoyl-ACP + H+ + NADH -> 11-methyl-dodecanoyl-ACP + NAD+ in the cytoplasm. 11-methyl-trans-dodec-2-enoyl-ACPNAD+ oxidoreductase (A-specific) (EC 1.3.1.9), encoded by 469608.3.peg.4792. MetaNetX MNXR27716.
- 11-methyl-dodecanoyl-ACP + H+ + Malonyl-[acyl-carrier protein] -> 13-methyl-3-oxo-tetra-decanoyl-ACP + acyl carrier protein + CO2 in the cytoplasm. 11-methyl-dodecanoyl-ACPmalonyl-[acyl-carrier-protein] C-acyltransferase (decarboxylating) (EC 2.3.1.41), encoded by 469608.3.peg.1107 and 469608.3.peg.2234 and 469608.3.peg.2238. MetaNetX MNXR47565.
- 13-methyl-3-oxo-tetra-decanoyl-ACP + H+ + NADPH <-> 13-methyl-3-hydroxy-tetra-decanoyl-ACP + NADP+ in the cytoplasm. 13-methyl-3-oxo-tetra-decanoyl-ACPNADP+ oxidoreductase (EC 1.1.1.100), encoded by 469608.3.peg.1264 or 469608.3.peg.1916 or (469608.3.peg.2161 and 469608.3.peg.4630) or 469608.3.peg.2236 or 469608.3.peg.2656 or 469608.3.peg.4640 or 469608.3.peg.596 or 469608.3.peg.668. MetaNetX MNXR27675.
- 13-methyl-3-hydroxy-tetra-decanoyl-ACP -> 13-methyl-trans-tetra-dec-2-enoyl-ACP + H2O in the cytoplasm. 13-methyl-3-hydroxy-tetra-decanoyl-ACP hydro-lyase (EC 4.2.1.59), encoded by 469608.3.peg.4272. MetaNetX MNXR27676.
- 13-methyl-trans-tetra-dec-2-enoyl-ACP + H+ + NADH -> 13-methyl-tetra-decanoyl-ACP + NAD+ in the cytoplasm. 13-methyl-trans-tetra-dec-2-enoyl-ACPNAD+ oxidoreductase (A-specific) (EC 1.3.1.9), encoded by 469608.3.peg.4792. MetaNetX MNXR27717.
- 13-methyl-tetra-decanoyl-ACP + H+ + Malonyl-[acyl-carrier protein] -> 15-methyl-3-oxo-hexa-decanoyl-ACP + acyl carrier protein + CO2 in the cytoplasm. 13-methyl-tetra-decanoyl-ACPmalonyl-[acyl-carrier-protein] C-acyltransferase (decarboxylating) (EC 2.3.1.41), encoded by 469608.3.peg.1107 and 469608.3.peg.2234 and 469608.3.peg.2238. MetaNetX MNXR47566.
- 15-methyl-3-oxo-hexa-decanoyl-ACP + H+ + NADPH <-> 15-methyl-3-hydroxy-hexa-decanoyl-ACP + NADP+ in the cytoplasm. 15-methyl-3-oxo-hexa-decanoyl-ACPNADP+ oxidoreductase (EC 1.1.1.100), encoded by 469608.3.peg.1264 or 469608.3.peg.1916 or (469608.3.peg.2161 and 469608.3.peg.4630) or 469608.3.peg.2236 or 469608.3.peg.2656 or 469608.3.peg.4640 or 469608.3.peg.596 or 469608.3.peg.668. MetaNetX MNXR27679.
- 15-methyl-3-hydroxy-hexa-decanoyl-ACP -> 15-methyl-trans-hexa-dec-2-enoyl-ACP + H2O in the cytoplasm. 15-methyl-3-hydroxy-hexa-decanoyl-ACP hydro-lyase (EC 4.2.1.59), encoded by 469608.3.peg.4272. MetaNetX MNXR27680.
- 15-methyl-trans-hexa-dec-2-enoyl-ACP + H+ + NADH -> 15-methyl-hexa-decanoyl-ACP + NAD+ in the cytoplasm. 15-methyl-trans-hexa-dec-2-enoyl-ACPNAD+ oxidoreductase (A-specific) (EC 1.3.1.9), encoded by 469608.3.peg.4792. MetaNetX MNXR27718.
- 2-methylbutanoyl-ACP,2-methylbutyryl-ACP + H+ + Malonyl-[acyl-carrier protein] -> 4-methyl-3-oxo-hexanoyl-ACP + acyl carrier protein + CO2 in the cytoplasm. 4-methyl-3-oxo-hexanoyl-ACPmalonyl-[acyl-carrier-protein] C-acyltransferase (decarboxylating) (EC 2.3.1.41), encoded by 469608.3.peg.1107 and 469608.3.peg.2234 and 469608.3.peg.2238. MetaNetX MNXR47554.
- 4-methyl-3-oxo-hexanoyl-ACP + H+ + NADPH <-> 4-methyl-3-hydroxy-hexanoyl-ACP + NADP+ in the cytoplasm. 4-methyl-3-oxo-hexanoyl-ACPNADP+ oxidoreductase (EC 1.1.1.100), encoded by 469608.3.peg.1264 or 469608.3.peg.1916 or (469608.3.peg.2161 and 469608.3.peg.4630) or 469608.3.peg.2236 or 469608.3.peg.2656 or 469608.3.peg.4640 or 469608.3.peg.596 or 469608.3.peg.668. MetaNetX MNXR27634.
- 4-methyl-3-hydroxy-hexanoyl-ACP -> 4-methyl-trans-hex-2-enoyl-ACP + H2O in the cytoplasm. 4-methyl-3-hydroxy-hexanoyl-ACP hydro-lyase (EC 4.2.1.59), encoded by 469608.3.peg.4272. MetaNetX MNXR27635.
- 4-methyl-trans-hex-2-enoyl-ACP + H+ + NADH -> 4-methyl-hexanoyl-ACP + NAD+ in the cytoplasm. 4-methyl-trans-hex-2-enoyl-ACPNAD+ oxidoreductase (A-specific) (EC 1.3.1.9), encoded by 469608.3.peg.4792. MetaNetX MNXR27707.
- 4-methyl-hexanoyl-ACP + H+ + Malonyl-[acyl-carrier protein] -> 6-methyl-3-oxo-octanoyl-ACP + acyl carrier protein + CO2 in the cytoplasm. 4-methyl-hexanoyl-ACPmalonyl-[acyl-carrier-protein] C-acyltransferase (decarboxylating) (EC 2.3.1.41), encoded by 469608.3.peg.1107 and 469608.3.peg.2234 and 469608.3.peg.2238. MetaNetX MNXR47555.
- 6-methyl-3-oxo-octanoyl-ACP + H+ + NADPH <-> 6-methyl-3-hydroxy-octanoyl-ACP + NADP+ in the cytoplasm. 6-methyl-3-oxo-octanoyl-ACPNADP+ oxidoreductase (EC 1.1.1.100), encoded by 469608.3.peg.1264 or 469608.3.peg.1916 or (469608.3.peg.2161 and 469608.3.peg.4630) or 469608.3.peg.2236 or 469608.3.peg.2656 or 469608.3.peg.4640 or 469608.3.peg.596 or 469608.3.peg.668. MetaNetX MNXR27638.
- 6-methyl-3-hydroxy-octanoyl-ACP -> 6-methyl-trans-oct-2-enoyl-ACP + H2O in the cytoplasm. 6-methyl-3-hydroxy-octanoyl-ACP hydro-lyase (EC 4.2.1.59), encoded by 469608.3.peg.4272. MetaNetX MNXR27639.
- 6-methyl-trans-oct-2-enoyl-ACP + H+ + NADH -> 6-methyl-octanoyl-ACP + NAD+ in the cytoplasm. 6-methyl-trans-oct-2-enoyl-ACPNAD+ oxidoreductase (A-specific) (EC 1.3.1.9), encoded by 469608.3.peg.4792. MetaNetX MNXR27708.
- 6-methyl-octanoyl-ACP + H+ + Malonyl-[acyl-carrier protein] -> 8-methyl-3-oxo-decanoyl-ACP + acyl carrier protein + CO2 in the cytoplasm. 6-methyl-octanoyl-ACPmalonyl-[acyl-carrier-protein] C-acyltransferase (decarboxylating) (EC 2.3.1.41), encoded by 469608.3.peg.1107 and 469608.3.peg.2234 and 469608.3.peg.2238. MetaNetX MNXR47556.
- 8-methyl-3-oxo-decanoyl-ACP + H+ + NADPH <-> 8-methyl-3-hydroxy-decanoyl-ACP + NADP+ in the cytoplasm. 8-methyl-3-oxo-decanoyl-ACPNADP+ oxidoreductase (EC 1.1.1.100), encoded by 469608.3.peg.1264 or 469608.3.peg.1916 or (469608.3.peg.2161 and 469608.3.peg.4630) or 469608.3.peg.2236 or 469608.3.peg.2656 or 469608.3.peg.4640 or 469608.3.peg.596 or 469608.3.peg.668. MetaNetX MNXR27642.
- 8-methyl-3-hydroxy-decanoyl-ACP -> 8-methyl-trans-dec-2-enoyl-ACP + H2O in the cytoplasm. 8-methyl-3-hydroxy-decanoyl-ACP hydro-lyase (EC 4.2.1.59), encoded by 469608.3.peg.4272. MetaNetX MNXR27643.
- 8-methyl-trans-dec-2-enoyl-ACP + H+ + NADH -> 8-methyl-decanoyl-ACP + NAD+ in the cytoplasm. 8-methyl-trans-dec-2-enoyl-ACPNAD+ oxidoreductase (A-specific) (EC 1.3.1.9), encoded by 469608.3.peg.4792. MetaNetX MNXR27709.
- 8-methyl-decanoyl-ACP + H+ + Malonyl-[acyl-carrier protein] -> 10-methyl-3-oxo-dodecanoyl-ACP + acyl carrier protein + CO2 in the cytoplasm. 8-methyl-decanoyl-ACPmalonyl-[acyl-carrier-protein] C-acyltransferase (decarboxylating) (EC 2.3.1.41), encoded by 469608.3.peg.1107 and 469608.3.peg.2234 and 469608.3.peg.2238. MetaNetX MNXR47557.
- 10-methyl-3-oxo-dodecanoyl-ACP + H+ + NADPH <-> 10-methyl-3-hydroxy-dodecanoyl-ACP + NADP+ in the cytoplasm. 10-methyl-3-oxo-dodecanoyl-ACPNADP+ oxidoreductase (EC 1.1.1.100), encoded by 469608.3.peg.1264 or 469608.3.peg.1916 or (469608.3.peg.2161 and 469608.3.peg.4630) or 469608.3.peg.2236 or 469608.3.peg.2656 or 469608.3.peg.4640 or 469608.3.peg.596 or 469608.3.peg.668. MetaNetX MNXR27646.
- 10-methyl-3-hydroxy-dodecanoyl-ACP -> 10-methyl-trans-dodec-2-enoyl-ACP + H2O in the cytoplasm. 10-methyl-3-hydroxy-dodecanoyl-ACP hydro-lyase (EC 4.2.1.59), encoded by 469608.3.peg.4272. MetaNetX MNXR27647.
- 10-methyl-trans-dodec-2-enoyl-ACP + H+ + NADH -> 10-methyl-dodecanoyl-ACP + NAD+ in the cytoplasm. 10-methyl-trans-dodec-2-enoyl-ACPNAD+ oxidoreductase (A-specific) (EC 1.3.1.9), encoded by 469608.3.peg.4792. MetaNetX MNXR27710.
- 10-methyl-dodecanoyl-ACP + H+ + Malonyl-[acyl-carrier protein] -> 12-methyl-3-oxo-tetra-decanoyl-ACP + acyl carrier protein + CO2 in the cytoplasm. 10-methyl-dodecanoyl-ACPmalonyl-[acyl-carrier-protein] C-acyltransferase (decarboxylating) (EC 2.3.1.41), encoded by 469608.3.peg.1107 and 469608.3.peg.2234 and 469608.3.peg.2238. MetaNetX MNXR47558.
- 12-methyl-3-oxo-tetra-decanoyl-ACP + H+ + NADPH <-> 12-methyl-3-hydroxy-tetra-decanoyl-ACP + NADP+ in the cytoplasm. 12-methyl-3-oxo-tetra-decanoyl-ACPNADP+ oxidoreductase (EC 1.1.1.100), encoded by 469608.3.peg.1264 or 469608.3.peg.1916 or (469608.3.peg.2161 and 469608.3.peg.4630) or 469608.3.peg.2236 or 469608.3.peg.2656 or 469608.3.peg.4640 or 469608.3.peg.596 or 469608.3.peg.668. MetaNetX MNXR27650.
- 12-methyl-3-hydroxy-tetra-decanoyl-ACP -> 12-methyl-trans-tetra-dec-2-enoyl-ACP + H2O in the cytoplasm. 12-methyl-3-hydroxy-tetra-decanoyl-ACP hydro-lyase (EC 4.2.1.59), encoded by 469608.3.peg.4272. MetaNetX MNXR27651.
- 12-methyl-trans-tetra-dec-2-enoyl-ACP + H+ + NADH -> 12-methyl-tetra-decanoyl-ACP + NAD+ in the cytoplasm. 12-methyl-trans-tetra-dec-2-enoyl-ACPNAD+ oxidoreductase (A-specific) (EC 1.3.1.9), encoded by 469608.3.peg.4792. MetaNetX MNXR27711.
- 12-methyl-tetra-decanoyl-ACP + H+ + Malonyl-[acyl-carrier protein] -> 14-methyl-3-oxo-hexa-decanoyl-ACP + acyl carrier protein + CO2 in the cytoplasm. 12-methyl-tetra-decanoyl-ACPmalonyl-[acyl-carrier-protein] C-acyltransferase (decarboxylating) (EC 2.3.1.41), encoded by 469608.3.peg.1107 and 469608.3.peg.2234 and 469608.3.peg.2238. MetaNetX MNXR47559.
- 14-methyl-3-oxo-hexa-decanoyl-ACP + H+ + NADPH <-> 14-methyl-3-hydroxy-hexa-decanoyl-ACP + NADP+ in the cytoplasm. 14-methyl-3-oxo-hexa-decanoyl-ACPNADP+ oxidoreductase (EC 1.1.1.100), encoded by 469608.3.peg.1264 or 469608.3.peg.1916 or (469608.3.peg.2161 and 469608.3.peg.4630) or 469608.3.peg.2236 or 469608.3.peg.2656 or 469608.3.peg.4640 or 469608.3.peg.596 or 469608.3.peg.668. MetaNetX MNXR27654.
- 14-methyl-3-hydroxy-hexa-decanoyl-ACP -> 14-methyl-trans-hexa-dec-2-enoyl-ACP + H2O in the cytoplasm. 14-methyl-3-hydroxy-hexa-decanoyl-ACP hydro-lyase (EC 4.2.1.59), encoded by 469608.3.peg.4272. MetaNetX MNXR27655.
- 14-methyl-trans-hexa-dec-2-enoyl-ACP + H+ + NADH -> 14-methyl-hexa-decanoyl-ACP + NAD+ in the cytoplasm. 14-methyl-trans-hexa-dec-2-enoyl-ACPNAD+ oxidoreductase (A-specific) (EC 1.3.1.9), encoded by 469608.3.peg.4792. MetaNetX MNXR27712.
- 2-Methylprop-2-enoyl-CoA + H2O -> (S)-3-Hydroxyisobutyryl-CoA in the cytoplasm. 3-hydroxyacyl-CoA dehydratase (3-hydroxyisobutyryl-CoA) (EC 4.2.1.17), encoded by 469608.3.peg.4953 or 469608.3.peg.928. MetaNetX MNXR32870.
- 2-methylcrotonoyl-CoA(4-) + H2O <-> (2S,3S)-3-hydroxy-2-methylbutanoyl-CoA(4-) in the cytoplasm. 2-Methylprop-2-enoyl-CoA (2-Methylbut-2-enoyl-CoA) (EC 4.2.1.17), encoded by 469608.3.peg.4953 or 469608.3.peg.928. MetaNetX MNXR1873.
- (2S,3S)-3-hydroxy-2-methylbutanoyl-CoA(4-) + NAD+ <-> 2-methylacetoacetyl-CoA(4-) + H+ + NADH in the cytoplasm. 3-hydroxyacyl-CoA dehydrogenase (2-Methylacetoacetyl-CoA) (EC 1.1.1.35), encoded by 469608.3.peg.4953 or 469608.3.peg.637 or 469608.3.peg.928. MetaNetX MNXR2909.
- ATP + CoA + tetradecanoate (n-C14:0) <-> AMP + Diphosphate + Tetradecanoyl-CoA (n-C14:0CoA) in the cytoplasm. fatty-acid--CoA ligase (tetradecanoate), encoded by 469608.3.peg.352. MetaNetX MNXR99145.
- ATP + CoA + Hexadecanoate (n-C16:0) -> AMP + Palmitoyl-CoA (n-C16:0CoA) + Diphosphate in the cytoplasm. C160 Fatty Acid Activation (EC 6.2.1.3), encoded by 469608.3.peg.352.
- ATP + CoA + Hexadecenoate (n-C16:1) <-> AMP + Hexadecenoyl-CoA (n-C16:1CoA) + Diphosphate in the cytoplasm. Fatty-Acid- Coenzyme A Ligase (Hexadecenoate), encoded by 469608.3.peg.352. MetaNetX MNXR99156.
- ATP + CoA + octadecanoate (n-C18:0) -> AMP + Diphosphate + Stearoyl-CoA (n-C18:0CoA) in the cytoplasm. C180 Fatty Acid Activation (EC 6.2.1.3), encoded by 469608.3.peg.352.
- ATP + CoA + octadecenoate (n-C18:1) -> AMP + Octadecenoyl-CoA (n-C18:1CoA) + Diphosphate in the cytoplasm. C181 Fatty Acid Activation (EC 6.2.1.3), encoded by 469608.3.peg.352.
- ATP + CoA + Fatty acid (Anteiso-C15:0) <-> fa4coa,Anteiso-C15:0 CoA Anteisopentadecanoyl-CoA + AMP + Diphosphate in the cytoplasm. fatty-acid--CoA ligase (ANTEISO15) (EC 6.2.1.3), encoded by 469608.3.peg.352. MetaNetX MNXR27602.
- ATP + CoA + Fatty acid (Anteiso-C17:0) <-> fa12coa,Anteiso-C17:0 CoA Anteisoheptadecanoyl-CoA + AMP + Diphosphate in the cytoplasm. fatty-acid--CoA ligase (ANTEISO17) (EC 6.2.1.3), encoded by 469608.3.peg.352. MetaNetX MNXR27605.
- ATP + CoA + Fatty acid (Iso-C14:0) <-> AMP + fa1coa,Iso-C14:0 CoA Isotetradecanoyl-CoA + Diphosphate in the cytoplasm. fatty-acid--CoA ligase (ISO14) (EC 6.2.1.3), encoded by 469608.3.peg.352. MetaNetX MNXR27601.
- ATP + CoA + Fatty acid (Iso-C15:0) <-> AMP + fa3coa,Iso-C15:0 CoA Isopentadecanoyl-CoA + Diphosphate in the cytoplasm. fatty-acid--CoA ligase (ISO15) (EC 6.2.1.3), encoded by 469608.3.peg.352. MetaNetX MNXR27603.
- ATP + CoA + Fatty acid (iso-C16:0) <-> AMP + fa6coa,Iso-C16:0 CoA Isohexadecanoyl-CoA + Diphosphate in the cytoplasm. fatty-acid--CoA ligase (ISO16) (EC 6.2.1.3), encoded by 469608.3.peg.352. MetaNetX MNXR27604.
- ATP + CoA + Fatty acid (Iso-C17:0) <-> AMP + fa11coa, Iso-C17:0 CoA Isoheptadecanoyl-CoA + Diphosphate in the cytoplasm. fatty-acid--CoA ligase (ISO17) (EC 6.2.1.3), encoded by 469608.3.peg.352. MetaNetX MNXR27606.
- Acetoacetyl-CoA + H+ + NADH <-> (S)-3-hydroxybutanoyl-CoA(4-) + NAD+ in the cytoplasm. 3-hydroxyacyl-CoA dehydrogenase (acetoacetyl-CoA) (EC 1.1.1.35), encoded by 469608.3.peg.4953 or 469608.3.peg.637 or 469608.3.peg.928. MetaNetX MNXR2899.
- (S)-3-hydroxybutanoyl-CoA(4-) <-> crotonoyl-CoA(4-) + H2O in the cytoplasm. 3-hydroxyacyl-CoA dehydratase (3-hydroxybutanoyl-CoA) (EC 4.2.1.17), encoded by 469608.3.peg.4953 or 469608.3.peg.928. MetaNetX MNXR1863.
- 3-Oxohexanoyl-CoA + H+ + NADH <-> (S)-3-Hydroxyhexanoyl-CoA + NAD+ in the cytoplasm. 3-hydroxyacyl-CoA dehydrogenase (3-oxohexanoyl-CoA) (EC 1.1.1.35), encoded by 469608.3.peg.4953 or 469608.3.peg.637 or 469608.3.peg.928. MetaNetX MNXR2901.
- (S)-3-Hydroxyhexanoyl-CoA <-> H2O + trans-Hex-2-enoyl-CoA in the cytoplasm. 3-hydroxyacyl-CoA dehydratase (3-hydroxyhexanoyl-CoA) (EC 4.2.1.17), encoded by 469608.3.peg.4953 or 469608.3.peg.928. MetaNetX MNXR1866.
- 3-Oxooctanoyl-CoA + H+ + NADH <-> (S)-3-Hydroxyoctanoyl-CoA + NAD+ in the cytoplasm. 3-hydroxyacyl-CoA dehydrogenase (3-oxooctanoyl-CoA) (EC 1.1.1.35), encoded by 469608.3.peg.4953 or 469608.3.peg.637 or 469608.3.peg.928. MetaNetX MNXR2902.
- (S)-3-Hydroxyoctanoyl-CoA <-> H2O + trans-Oct-2-enoyl-CoA in the cytoplasm. 3-hydroxyacyl-CoA dehydratase (3-hydroxyoctanoyl-CoA) (EC 4.2.1.17), encoded by 469608.3.peg.4953 or 469608.3.peg.928. MetaNetX MNXR1867.
- 3-Oxodecanoyl-CoA + H+ + NADH <-> (S)-3-Hydroxydecanoyl-CoA + NAD+ in the cytoplasm. 3-hydroxyacyl-CoA dehydrogenase (3-oxodecanoyl-CoA) (EC 1.1.1.35), encoded by 469608.3.peg.4953 or 469608.3.peg.637 or 469608.3.peg.928. MetaNetX MNXR2903.
- (S)-3-Hydroxydecanoyl-CoA <-> trans-Dec-2-enoyl-CoA + H2O in the cytoplasm. 3-hydroxyacyl-CoA dehydratase (3-hydroxydecanoyl-CoA) (EC 4.2.1.17), encoded by 469608.3.peg.4953 or 469608.3.peg.928. MetaNetX MNXR1868.
- 3-Oxododecanoyl-CoA + H+ + NADH <-> (S)-3-Hydroxydodecanoyl-CoA + NAD+ in the cytoplasm. 3-hydroxyacyl-CoA dehydrogenase (3-oxododecanoyl-CoA) (EC 1.1.1.35), encoded by 469608.3.peg.4953 or 469608.3.peg.637 or 469608.3.peg.928. MetaNetX MNXR2904.
- (S)-3-Hydroxydodecanoyl-CoA <-> trans-Dodec-2-enoyl-CoA + H2O in the cytoplasm. 3-hydroxyacyl-CoA dehydratase (3-hydroxydodecanoyl-CoA) (EC 4.2.1.17), encoded by 469608.3.peg.4953 or 469608.3.peg.928. MetaNetX MNXR1869.
- 3-Oxotetradecanoyl-CoA + H+ + NADH <-> (S)-3-Hydroxytetradecanoyl-CoA + NAD+ in the cytoplasm. 3-hydroxyacyl-CoA dehydrogenase (3-oxotetradecanoyl-CoA) (EC 1.1.1.35), encoded by 469608.3.peg.4953 or 469608.3.peg.637 or 469608.3.peg.928. MetaNetX MNXR2905.
- (S)-3-Hydroxytetradecanoyl-CoA <-> H2O + trans-Tetradec-2-enoyl-CoA in the cytoplasm. 3-hydroxyacyl-CoA dehydratase (3-hydroxytetradecanoyl-CoA) (EC 4.2.1.17), encoded by 469608.3.peg.4953 or 469608.3.peg.928. MetaNetX MNXR1870.
- 3-oxopalmitoyl-CoA(4-) + H+ + NADH <-> (S)-3-Hydroxyhexadecanoyl-CoA + NAD+ in the cytoplasm. 3-hydroxyacyl-CoA dehydrogenase (3-oxohexadecanoyl-CoA) (EC 1.1.1.35), encoded by 469608.3.peg.4953 or 469608.3.peg.637 or 469608.3.peg.928. MetaNetX MNXR2906.
- (S)-3-Hydroxyhexadecanoyl-CoA <-> H2O + trans-Hexadec-2-enoyl-CoA in the cytoplasm. 3-hydroxyacyl-CoA dehydratase (3-hydroxyhexadecanoyl-CoA) (EC 4.2.1.17), encoded by 469608.3.peg.4953 or 469608.3.peg.928. MetaNetX MNXR1871.
- (3S)-3-Hydroxyadipyl-CoA + NAD+ -> H+ + NADH + 3-Oxoadipyl-CoA in the cytoplasm. 3-hydroxyadipyl-CoA dehydrogenase (NADH) (EC 1.1.1.35), encoded by 469608.3.peg.4953 or 469608.3.peg.637 or 469608.3.peg.928. MetaNetX MNXR60328.
- Acetyl-ACP + H+ + Malonyl-[acyl-carrier protein] -> acyl carrier protein + Acetoacetyl-ACP + CO2 in the cytoplasm. beta-ketoacyl-ACP synthase (EC 2.3.1.41), encoded by (469608.3.peg.1107 and 469608.3.peg.2234 and 469608.3.peg.2238) or 469608.3.peg.938. MetaNetX MNXR83172.
- Acetoacetyl-ACP + H+ + NADPH <-> (3R)-3-Hydroxyacyl-[acyl-carrier protein] + NADP+ in the cytoplasm. 3-oxoacyl-[acyl-carrier-protein] reductase (n-C4:0) (EC 1.1.1.100), encoded by 469608.3.peg.1264 or 469608.3.peg.1916 or (469608.3.peg.2161 and 469608.3.peg.4630) or 469608.3.peg.2236 or 469608.3.peg.2656 or 469608.3.peg.4640 or 469608.3.peg.596 or 469608.3.peg.668. MetaNetX MNXR74285.
- (3R)-3-Hydroxyacyl-[acyl-carrier protein] -> But-2-enoyl-[acyl-carrier protein] + H2O in the cytoplasm. 3-hydroxyacyl-[acyl-carrier-protein] dehydratase (n-C4:0) (EC 4.2.1.59), encoded by 469608.3.peg.2070 or 469608.3.peg.4272. MetaNetX MNXR71008.
- But-2-enoyl-[acyl-carrier protein] + H+ + NADH -> Butyryl-ACP (n-C4:0ACP) + NAD+ in the cytoplasm. enoyl-[acyl-carrier-protein] reductase (NADH) (n-C4:0) (EC 1.3.1.9), encoded by 469608.3.peg.4792.
- Butyryl-ACP (n-C4:0ACP) + H+ + Malonyl-[acyl-carrier protein] -> 3-Oxohexanoyl-[acyl-carrier protein] + acyl carrier protein + CO2 in the cytoplasm. 3-oxoacyl-[acyl-carrier-protein] synthase (n-C6:0) (EC 2.3.1.41), encoded by (469608.3.peg.1107 and 469608.3.peg.2234 and 469608.3.peg.2238) or 469608.3.peg.938. MetaNetX MNXR81385.
- 3-Oxohexanoyl-[acyl-carrier protein] + H+ + NADPH <-> (R)-3-Hydroxyhexanoyl-[acyl-carrier protein] + NADP+ in the cytoplasm. 3-oxoacyl-[acyl-carrier-protein] reductase (n-C6:0) (EC 1.1.1.100), encoded by 469608.3.peg.1264 or 469608.3.peg.1916 or (469608.3.peg.2161 and 469608.3.peg.4630) or 469608.3.peg.2236 or 469608.3.peg.2656 or 469608.3.peg.4640 or 469608.3.peg.596 or 469608.3.peg.668. MetaNetX MNXR68190.
- (R)-3-Hydroxyhexanoyl-[acyl-carrier protein] -> H2O + trans-Hex-2-enoyl-[acyl-carrier protein] in the cytoplasm. 3-hydroxyacyl-[acyl-carrier-protein] dehydratase (n-C6:0) (EC 4.2.1.59), encoded by 469608.3.peg.2070 or 469608.3.peg.4272. MetaNetX MNXR68177.
- H+ + NADH + trans-Hex-2-enoyl-[acyl-carrier protein] -> Hexanoyl-ACP (n-C6:0ACP) + NAD+ in the cytoplasm. enoyl-[acyl-carrier-protein] reductase (NADH) (n-C6:0) (EC 1.3.1.9), encoded by 469608.3.peg.4792. MetaNetX MNXR68780.
- H+ + Hexanoyl-ACP (n-C6:0ACP) + Malonyl-[acyl-carrier protein] -> 3-Oxooctanoyl-[acyl-carrier protein] + acyl carrier protein + CO2 in the cytoplasm. 3-oxoacyl-[acyl-carrier-protein] synthase (n-C8:0) (EC 2.3.1.41), encoded by (469608.3.peg.1107 and 469608.3.peg.2234 and 469608.3.peg.2238) or 469608.3.peg.938. MetaNetX MNXR81386.
- 3-Oxooctanoyl-[acyl-carrier protein] + H+ + NADPH <-> (R)-3-Hydroxyoctanoyl-[acyl-carrier protein] + NADP+ in the cytoplasm. 3-oxoacyl-[acyl-carrier-protein] reductase (n-C8:0) (EC 1.1.1.100), encoded by 469608.3.peg.1264 or 469608.3.peg.1916 or (469608.3.peg.2161 and 469608.3.peg.4630) or 469608.3.peg.2236 or 469608.3.peg.2656 or 469608.3.peg.4640 or 469608.3.peg.596 or 469608.3.peg.668. MetaNetX MNXR68191.
- (R)-3-Hydroxyoctanoyl-[acyl-carrier protein] -> H2O + trans-Oct-2-enoyl-[acyl-carrier protein] in the cytoplasm. 3-hydroxyacyl-[acyl-carrier-protein] dehydratase (n-C8:0) (EC 4.2.1.59), encoded by 469608.3.peg.2070 or 469608.3.peg.4272. MetaNetX MNXR68178.
- H+ + NADH + trans-Oct-2-enoyl-[acyl-carrier protein] -> NAD+ + Octanoyl-ACP (n-C8:0ACP) in the cytoplasm. enoyl-[acyl-carrier-protein] reductase (NADH) (n-C8:0) (EC 1.3.1.9), encoded by 469608.3.peg.4792. MetaNetX MNXR68782.
- H+ + Malonyl-[acyl-carrier protein] + Octanoyl-ACP (n-C8:0ACP) -> 3-Oxodecanoyl-[acyl-carrier protein] + acyl carrier protein + CO2 in the cytoplasm. 3-oxoacyl-[acyl-carrier-protein] synthase (n-C10:0) (EC 2.3.1.41), encoded by (469608.3.peg.1107 and 469608.3.peg.2234 and 469608.3.peg.2238) or 469608.3.peg.938. MetaNetX MNXR81380.
- 3-Oxodecanoyl-[acyl-carrier protein] + H+ + NADPH <-> (R)-3-Hydroxydecanoyl-[acyl-carrier protein] + NADP+ in the cytoplasm. 3-oxoacyl-[acyl-carrier-protein] reductase (n-C10:0) (EC 1.1.1.100), encoded by 469608.3.peg.1264 or 469608.3.peg.1916 or (469608.3.peg.2161 and 469608.3.peg.4630) or 469608.3.peg.2236 or 469608.3.peg.2656 or 469608.3.peg.4640 or 469608.3.peg.596 or 469608.3.peg.668. MetaNetX MNXR68183.
- (R)-3-Hydroxydecanoyl-[acyl-carrier protein] -> H2O + trans-Dec-2-enoyl-[acyl-carrier protein] in the cytoplasm. 3-hydroxyacyl-[acyl-carrier-protein] dehydratase (n-C10:0) (EC 4.2.1.59), encoded by 469608.3.peg.2070 or 469608.3.peg.4272. MetaNetX MNXR68167.
- H+ + NADH + trans-Dec-2-enoyl-[acyl-carrier protein] -> Decanoyl-ACP (n-C10:0ACP) + NAD+ in the cytoplasm. enoyl-[acyl-carrier-protein] reductase (NADH) (n-C10:0) (EC 1.3.1.9), encoded by 469608.3.peg.4792. MetaNetX MNXR68768.
- Decanoyl-ACP (n-C10:0ACP) + H+ + Malonyl-[acyl-carrier protein] -> 3-Oxododecanoyl-[acyl-carrier protein] + acyl carrier protein + CO2 in the cytoplasm. 3-oxoacyl-[acyl-carrier-protein] synthase (n-C12:0) (EC 2.3.1.41), encoded by (469608.3.peg.1107 and 469608.3.peg.2234 and 469608.3.peg.2238) or 469608.3.peg.938. MetaNetX MNXR81381.
- 3-Oxododecanoyl-[acyl-carrier protein] + H+ + NADPH <-> (R)-3-Hydroxydodecanoyl-[acyl-carrier protein] + NADP+ in the cytoplasm. 3-oxoacyl-[acyl-carrier-protein] reductase (n-C12:0) (EC 1.1.1.100), encoded by 469608.3.peg.1264 or 469608.3.peg.1916 or (469608.3.peg.2161 and 469608.3.peg.4630) or 469608.3.peg.2236 or 469608.3.peg.2656 or 469608.3.peg.4640 or 469608.3.peg.596 or 469608.3.peg.668. MetaNetX MNXR68184.
- (R)-3-Hydroxydodecanoyl-[acyl-carrier protein] -> H2O + trans-Dodec-2-enoyl-[acyl-carrier protein] in the cytoplasm. 3-hydroxyacyl-[acyl-carrier-protein] dehydratase (n-C12:0) (EC 4.2.1.59), encoded by 469608.3.peg.2070 or 469608.3.peg.4272. MetaNetX MNXR68168.
- H+ + NADH + trans-Dodec-2-enoyl-[acyl-carrier protein] -> Dodecanoyl-ACP (n-C12:0ACP) + NAD+ in the cytoplasm. enoyl-[acyl-carrier-protein] reductase (NADH) (n-C12:0) (EC 1.3.1.9), encoded by 469608.3.peg.4792. MetaNetX MNXR68770.
- Dodecanoyl-ACP (n-C12:0ACP) + H+ + Malonyl-[acyl-carrier protein] -> 3-Oxotetradecanoyl-[acyl-carrier protein] + acyl carrier protein + CO2 in the cytoplasm. 3-oxoacyl-[acyl-carrier-protein] synthase (n-C14:0) (EC 2.3.1.41), encoded by (469608.3.peg.1107 and 469608.3.peg.2234 and 469608.3.peg.2238) or 469608.3.peg.938. MetaNetX MNXR81382.
- 3-Oxotetradecanoyl-[acyl-carrier protein] + H+ + NADPH <-> (R)-3-Hydroxytetradecanoyl-[acyl-carrier protein] + NADP+ in the cytoplasm. 3-oxoacyl-[acyl-carrier-protein] reductase (n-C14:0) (EC 1.1.1.100), encoded by 469608.3.peg.1264 or 469608.3.peg.1916 or (469608.3.peg.2161 and 469608.3.peg.4630) or 469608.3.peg.2236 or 469608.3.peg.2656 or 469608.3.peg.4640 or 469608.3.peg.596 or 469608.3.peg.668. MetaNetX MNXR68185.
- (R)-3-Hydroxytetradecanoyl-[acyl-carrier protein] -> H2O + trans-Tetradec-2-enoyl-[acyl-carrier protein] in the cytoplasm. 3-hydroxyacyl-[acyl-carrier-protein] dehydratase (n-C14:0) (EC 4.2.1.59), encoded by 469608.3.peg.2070 or 469608.3.peg.4272. MetaNetX MNXR68170.
- H+ + NADH + trans-Tetradec-2-enoyl-[acyl-carrier protein] -> Myristoyl-ACP (n-C14:0ACP) + NAD+ in the cytoplasm. enoyl-[acyl-carrier-protein] reductase (NADH) (n-C14:0) (EC 1.3.1.9), encoded by 469608.3.peg.4792. MetaNetX MNXR68773.
- H+ + Malonyl-[acyl-carrier protein] + Myristoyl-ACP (n-C14:0ACP) -> 3-Oxohexadecanoyl-[acyl-carrier protein] + acyl carrier protein + CO2 in the cytoplasm. 3-oxoacyl-[acyl-carrier-protein] synthase (n-C16:0) (EC 2.3.1.41), encoded by (469608.3.peg.1107 and 469608.3.peg.2234 and 469608.3.peg.2238) or 469608.3.peg.938. MetaNetX MNXR81383.
- 3-Oxohexadecanoyl-[acyl-carrier protein] + H+ + NADPH <-> R-3-hydroxypalmitoyl-[acyl-carrier protein] + NADP+ in the cytoplasm. 3-oxoacyl-[acyl-carrier-protein] reductase (n-C16:0) (EC 1.1.1.100), encoded by 469608.3.peg.1264 or 469608.3.peg.1916 or (469608.3.peg.2161 and 469608.3.peg.4630) or 469608.3.peg.2236 or 469608.3.peg.2656 or 469608.3.peg.4640 or 469608.3.peg.596 or 469608.3.peg.668. MetaNetX MNXR68186.
- R-3-hydroxypalmitoyl-[acyl-carrier protein] -> H2O + trans-Hexadec-2-enoyl-[acyl-carrier protein] in the cytoplasm. 3-hydroxyacyl-[acyl-carrier-protein] dehydratase (n-C16:0) (EC 4.2.1.59), encoded by 469608.3.peg.2070 or 469608.3.peg.4272. MetaNetX MNXR68172.
- H+ + NADH + trans-Hexadec-2-enoyl-[acyl-carrier protein] -> NAD+ + Palmitoyl-ACP (n-C16:0ACP) in the cytoplasm. enoyl-[acyl-carrier-protein] reductase (NADH) (n-C16:0) (EC 1.3.1.9), encoded by 469608.3.peg.4792. MetaNetX MNXR74372.
- H+ + Malonyl-[acyl-carrier protein] + Palmitoyl-ACP (n-C16:0ACP) -> 3-Oxooctadecanoyl-[acyl-carrier protein] + acyl carrier protein + CO2 in the cytoplasm. 3-oxoacyl-[acyl-carrier-protein] synthase (n-C18:0) (EC 2.3.1.41), encoded by 469608.3.peg.1107 and 469608.3.peg.2234 and 469608.3.peg.2238. MetaNetX MNXR79893.
- 3-Oxooctadecanoyl-[acyl-carrier protein] + H+ + NADPH <-> (R)-3-Hydroxyoctadecanoyl-[acyl-carrier protein] + NADP+ in the cytoplasm. 3-oxoacyl-[acyl-carrier-protein] reductase (n-C18:0) (EC 1.1.1.100), encoded by 469608.3.peg.1264 or 469608.3.peg.1916 or (469608.3.peg.2161 and 469608.3.peg.4630) or 469608.3.peg.2236 or 469608.3.peg.2656 or 469608.3.peg.4640 or 469608.3.peg.596 or 469608.3.peg.668. MetaNetX MNXR27735.
- (R)-3-Hydroxyoctadecanoyl-[acyl-carrier protein] -> H2O + trans-octadec-2-enoyl-[acyl-carrier protein] in the cytoplasm. 3-hydroxyacyl-[acyl-carrier-protein] dehydratase (n-C18:0) (EC 4.2.1.59), encoded by 469608.3.peg.4272. MetaNetX MNXR27736.
- H+ + NADH + trans-octadec-2-enoyl-[acyl-carrier protein] -> NAD+ + Octadecanoyl-ACP (n-C18:0ACP) in the cytoplasm. enoyl-[acyl-carrier-protein] reductase (NADH) (n-C18:0) (EC 1.3.1.9), encoded by 469608.3.peg.4792. MetaNetX MNXR27738.

Subsystem: Fatty acid synthesis